MapMan bin: External stimuli response > pathogen > pattern-triggered immunity (PTI) network > bacterial elicitor response
Species: Cardamine hirsuta
Database: MapMan bin assignment (PLAZA 5.0)
Identifier: 26.9.1.1
Parent bin: External stimuli response > pathogen > pattern-triggered immunity (PTI) network
Child terms with annotated genes: External stimuli response > pathogen > pattern-triggered immunity (PTI) network > bacterial elicitor response > FLS2-BAK1 flagellin receptor complex (10); External stimuli response > pathogen > pattern-triggered immunity (PTI) network > bacterial elicitor response > protein kinase (BSK1) (1); External stimuli response > pathogen > pattern-triggered immunity (PTI) network > bacterial elicitor response > protein kinase (PCRK) (3)

External stimuli response > pathogen > pattern-triggered immunity (PTI) network > bacterial elicitor response > FLS2-BAK1 flagellin receptor complex (10):
- CARHR007360
- CARHR033720
- CARHR104720
- CARHR122100
- CARHR134500
- CARHR165470
- CARHR175480
- CARHR211080
- CARHR241480
- CARHR290920

External stimuli response > pathogen > pattern-triggered immunity (PTI) network > bacterial elicitor response > protein kinase (BSK1) (1):
- CARHR243550

External stimuli response > pathogen > pattern-triggered immunity (PTI) network > bacterial elicitor response > protein kinase (PCRK) (3):
CARHR122110, CARHR084280, CARHR133880
